One subsystem of AGORA2 Blautia luti ERR1203942, a genome-scale metabolic model of Blautia luti ERR1203942, version 2.01: 5 reactions and 7 genes.

reaction | equation | compartment | EC | gene rule | PMID
b-galactosidase | H2O + Lactose -> D-Galactose + D-glucose | cytosol | 3.2.1.23 | ERR1203942.contigs.RAST.CDS.3109 or ERR1203942.contigs.RAST.CDS.698 or ERR1203942.contigs.RAST.CDS.2123 or ERR1203942.contigs.RAST.CDS.1299 | -
Galactokinase | ATP + D-Galactose -> ADP + D-galactopyranose 1-phosphate + H+ | cytosol | 2.7.1.6 | ERR1203942.contigs.RAST.CDS.3066 | -
Galactose-1-Phosphate Uridylyltransferase | D-galactopyranose 1-phosphate + H+ + UTP <-> Diphosphate + UDP-D-galactose(2-) | cytosol | 2.7.7.10, 2.7.7.64 | ERR1203942.contigs.RAST.CDS.3289 | -
UDPglucose 4-Epimerase | UDPglucose <-> UDP-D-galactose(2-) | cytosol | 5.1.3.2 | ERR1203942.contigs.RAST.CDS.3672 | -
UDPglucose-Hexose-1-Phosphate Uridylyltransferase | D-galactopyranose 1-phosphate + UDPglucose <-> D-Glucose 1-phosphate + UDP-D-galactose(2-) | cytosol | 2.7.7.12 | - | -

Genes: ERR1203942.contigs.RAST.CDS.3066, ERR1203942.contigs.RAST.CDS.3289, ERR1203942.contigs.RAST.CDS.3109, ERR1203942.contigs.RAST.CDS.698, ERR1203942.contigs.RAST.CDS.2123, ERR1203942.contigs.RAST.CDS.1299, ERR1203942.contigs.RAST.CDS.3672

Subsystem: Galactose metabolism